1,2-propanediol degradation in Anaerosporobacter mobilis DSM 15930

Class: Polyol metabolism. Proteins placed by automatic annotation (unreviewed entries).

Member: phosphate propanoyltransferase (EC 2.3.1.222). Genes: SAMN02746066_03004 (A0A1M7L130)
  propanoyl-CoA + phosphate = propanoyl phosphate + CoA [RHEA:28046]
